Organism: Pipra filicauda. Proteins placed by automatic annotation (unreviewed entries).

Sub-pathway: (R)-lactate from methylglyoxal
Step 1 of 2: lactoylglutathione lyase (EC 4.4.1.5). Genes: GLO1 (A0A6J2HTU6)
  (R)-S-lactoylglutathione = methylglyoxal + glutathione [RHEA:19069]

Pathway: methylglyoxal degradation (secondary metabolite metabolism) in Pipra filicauda.
